Acetoin degradation in Paeniglutamicibacter gangotriensis Lz1y

Class: Ketone degradation. Proteins placed by automatic annotation (unreviewed entries).

Other members. Genes: acuC (ADIAG_01660, M7MR89)
